tRNA charging in Chlorella ohadii
Subsystem of Chlorella Ohadii GEM (fayazsoleymani/c_ohadii_GEM), a genome-scale metabolic model of Chlorella ohadii. It holds 21 reactions and 39 genes.

- GLN-tRNAs + ATP + L-glutamine → AMP + Charged-GLN-tRNAs + diphosphate in the cytoplasm. glutaminyl-tRNA synthetase;glutaminemdashtRNA ligase (EC 6.1.1.18), encoded by KAI7843367.1 and KAI7845298.1. KEGG R03652.
- ALA-tRNAs + L-alanine + ATP → AMP + Charged-ALA-tRNAs + diphosphate in the cytoplasm. alaninemdashtRNA ligase (EC 6.1.1.7), encoded by KAI7846193.1. KEGG R03038.
- Long-Chain-Acyl-CoAs + 2 H+ + 2 NADPH → Long-chain-alcohols + 2 NADP+ + CoA in the endoplasmicReticulum. fatty acyl reductase;alcohol-forming fatty acyl-CoA reductase;long-chain acyl-CoA reductase (EC 1.2.1.84), encoded by KAI7841576.1.
- ASP-tRNAs + L-aspartate + ATP → AMP + Charged-ASP-tRNAs + diphosphate in the cytoplasm. aspartyl-tRNAAsp synthetase;aspartatemdashtRNA ligase;aspartyl-tRNA synthetase (EC 6.1.1.23, 6.1.1.12), encoded by KAI7835816.1 and KAI7837224.1. KEGG R05577.
- 2-methyl-6-phytyl-1,4-benzoquinol + S-adenosyl-L-methionine → 2,3-dimethyl-6-phytyl-1,4-benzoquinol + S-adenosyl-L-homocysteine + H+ in the chloroplast. 2-methyl-6-phytyl-1,4-benzoquinone methyltransferase;2-methyl-6-phytyl-1,4-benzoquinol methyltransferase (EC 2.1.1.295), encoded by KAI7837904.1. KEGG R07501.
- N-Acyl-2-lyso-PE + H2O → Fatty-Acids + Glycero-3-Phospho-N-Acylethanolamine + H+ in the mitochondrion. N-acyl-1-acyl-2-lysophosphatidylethanolamine phosphodiesterase;N-acyl-1-acyl-lysophosphatidylethanolamine sn-1 acylhydrolase (EC 3.1.1.4), encoded by KAI7842294.1.
- L-glutamine + H+ + NADH + 2-oxoglutarate → 2 L-glutamate + NAD+ in the mitochondrion. glutamate synthase;glutamate synthase (NADH-dependent) (EC 1.4.1.14), encoded by KAI7845826.1. KEGG R00093.
- dCDP + ATP → ADP + dCTP in the cytoplasm. dCDP kinase (EC 2.7.4.6), encoded by (KAI7844367.1 and KAI7845218.1 and KAI7845554.1) or KAI7839914.1 or KAI7840054.1. KEGG R02326.
- H+ + NADPH + Charged-GLT-tRNAs → (S)-4-amino-5-oxopentanoate + NADP+ + GLT-tRNAs in the chloroplast. glutamyl-tRNA reductase (EC 1.2.1.70), encoded by KAI7837057.1. KEGG R04109.
- 3-amino-5-hydroxybenzoate + Polyketide-ACP-Proteins + ATP → Amino-Hydroxybenzoyl-Streptovaricin-PKS + AMP + diphosphate in the chloroplast. 3-amino-5-hydroxybenzoate:[streptovaricin PKS] ligase (EC 6.2.1.74), encoded by KAI7841989.1.
- xanthosine + H2O → D-Ribofuranose + xanthine in the cytoplasm. xanthosine nucleosidase (EC 3.2.2.1), encoded by KAI7841493.1. KEGG R02143.
- menaquinone-4 + 3 oxygen + 3 Red-NADPH-Hemoprotein-Reductases → omega-carboxymenaquinone-4 + H+ + 4 H2O + 3 Ox-NADPH-Hemoprotein-Reductases in the endoplasmicReticulum. menaquinone-4 omega-hydroxylase (EC 1.14.14.78), encoded by KAI7837525.1.
- (S)-malate + NAD+ → oxaloacetate + H+ + NADH in the mitochondrion. malate dehydrogenase;malate dehydrogenase (NAD-linked);malate dehydrogenase (NAD) (EC 1.1.1.37), encoded by (KAI7836254.1 and KAI7845353.1) or KAI7845195.1 or KAI7836927.1. KEGG R00342.
- nicotinate adenine dinucleotide + hydrogencarbonate → pyridin-1-ium-3,5-dicarboxylate mononucleotide + 2 H+ + AMP in the thylakoidPlastid. pyridinium-3,5-biscarboxylic acid mononucleotide synthase (EC 2.5.1.143), encoded by KAI7840683.1.
- PHE-tRNAs + ATP + L-phenylalanine → AMP + Charged-PHE-tRNAs + diphosphate in the cytoplasm. phenylalaninemdashtRNA ligase (EC 6.1.1.20), encoded by KAI7835962.1 and KAI7838314.1. KEGG R03660.
- NADH + H+ + pyruvate → (R)-lactate + NAD+ in the cytoplasm. D-lactate dehydrogenase (EC 1.1.1.28), encoded by KAI7837215.1 or KAI7837592.1 or KAI7839859.1. KEGG R00704.
- G5-pppR-mRNAs + S-adenosyl-L-methionine → S-adenosyl-L-homocysteine + m7G5-pppR-mRNAs + H+ in the cytoplasm. mRNA (guanine-N7)-methyltransferase;guanine-N7 methyltransferase (EC 2.1.1.56), encoded by KAI7846473.1. KEGG R03805.
- Octanoyl-ACPs + Lipoyl-Protein-L-Lysine → H+ + Acyl-carrier protein + Octanoylated-domains in the chloroplast. LIPoyl ligase 2;octanoyl transferase_chloroplast (EC 2.3.1.181), encoded by KAI7838568.1 or KAI7845646.1. KEGG R07766.
- acetaldehyde + thiamine diphosphate → 2-(alpha-Hydroxyethyl)thiamine diphosphate in the chloroplast. R00755_chloroplast, encoded by KAI7841502.1 or KAI7842955.1 or KAI7842956.1 or KAI7842957.1.
- 3-sulfopropanal + H2O + NAD-P-OR-NOP → 3-sulfopropanoate + 2 H+ + NADH-P-OR-NOP in the mitochondrion. NAD(P)+-dependent 3-sulfopropanal dehydrogenase, encoded by KAI7841070.1.
- H+ + L-aspartate 4-semialdehyde + NADH-P-OR-NOP → L-homoserine + NAD-P-OR-NOP in the mitochondrion. homoserine dehydrogenase_mitochondrion (EC 1.1.1.3), encoded by KAI7842465.1 or KAI7842466.1 or KAI7836463.1. KEGG R01775.

Genes: KAI7843367.1, KAI7845298.1, KAI7846193.1, KAI7841576.1, KAI7835816.1, KAI7837224.1, KAI7837904.1, KAI7841070.1, KAI7842294.1, KAI7845826.1, KAI7844367.1, KAI7845218.1, KAI7845554.1, KAI7839914.1, KAI7840054.1, KAI7837057.1, KAI7841989.1, KAI7841493.1, KAI7837525.1, KAI7836254.1, KAI7845353.1, KAI7845195.1, KAI7836927.1, KAI7840683.1, KAI7835962.1, KAI7838314.1, KAI7837215.1, KAI7837592.1, KAI7839859.1, KAI7846473.1, KAI7842465.1, KAI7842466.1, KAI7836463.1, KAI7838568.1, KAI7845646.1, KAI7841502.1, KAI7842955.1, KAI7842956.1, KAI7842957.1